Organism: Paracidovorax wautersii. Proteins placed by automatic annotation (unreviewed entries).

Sub-pathway: pyridoxal 5'-phosphate from pyridoxine 5'-phosphate
Step 1 of 1: pyridoxal 5'-phosphate synthase (EC 1.4.3.5). Genes: pdxH (SAMN04489711_105162, A0A1I2DF19)
  pyridoxine 5'-phosphate + O2 = pyridoxal 5'-phosphate + H2O2 [RHEA:15149]
  pyridoxamine 5'-phosphate + O2 + H2O = pyridoxal 5'-phosphate + H2O2 + NH4(+) [RHEA:15817]

Pathway: pyridoxal 5'-phosphate salvage (cofactor metabolism) in Paracidovorax wautersii.
